Pyruvate fermentation in Breznakia blatticola

Class: Fermentation. Proteins placed by automatic annotation (unreviewed entries).

Sub-pathway: formate from pyruvate
Step 1 of 1: formate C-acetyltransferase (EC 2.3.1.54). Genes: EDD63_1255 (A0A4R7ZIV5)
  formate + acetyl-CoA = pyruvate + CoA [RHEA:11844]
